Borreliella valaisiana Tom4006
==============================

Carbohydrate-active enzymes of this genome, by CAZy family (locus or protein name [GenBank protein]).
Taxonomy ID: 1398491
Lineage: cellular organisms; Bacteria; Pseudomonadati; Spirochaetota; Spirochaetia; Spirochaetales; Borreliaceae; Borreliella; Borreliella valaisiana
Glycoside Hydrolases (GH) in 7 proteins; GlycosylTransferases (GT) in 6 proteins; Carbohydrate Esterases (CE) in 1 proteins; Carbohydrate-Binding Modules (CBM) in 3 proteins

GH3 (2): P613_03160 [AIJ29968.1]; P613_00010 [AIJ29380.1]
GH23 (1): P613_01325 [AIJ29628.1]
GH63 (1): P613_01910 [AIJ29744.1]
GH77 (1): P613_00825 [AIJ29536.1]
GH170 (1): P613_04460 [AIJ30204.1]
GHnc (1): P613_02680 [AIJ29881.1]
GT2 (1): P613_02900 [AIJ29922.1]
GT4 (1): P613_02300 [AIJ29811.1]
GT28 (1): P613_03920 [AIJ30109.1]
GT51 (1): P613_03740 [AIJ30077.1]
GT119 (2): P613_03675 [AIJ30064.1]; P613_01540 [AIJ29671.1]
CE9 (1): P613_00750 [AIJ29522.1]
CBM50 (1): P613_03895 [AIJ30104.1]
CBM50+CBM50 (1): P613_01340 [AIJ29631.1]
CBM50+CBM50+CBM50+CBM50+CBM50 (1): P613_03190 [AIJ29973.1]